Organism: Halteria grandinella. Proteins placed by automatic annotation (unreviewed entries).

Sub-pathway: 7,8-dihydroneopterin triphosphate from GTP
Step 1 of 1: GTP cyclohydrolase I (EC 3.5.4.16). Genes: FGO68_gene5938 (A0A8J8SZF2)
  GTP + H2O = 7,8-dihydroneopterin 3'-triphosphate + formate + H(+) [RHEA:17473]

Pathway: 7,8-dihydroneopterin triphosphate biosynthesis (cofactor biosynthesis) in Halteria grandinella.
